# DNA damage response > nucleotide excision repair (NER) > multi-functional TFIIh complex > core module > subunit TFB2

Organism: Petunia axillaris
Source: MapMan bin assignment (PLAZA 5.0)

Genes assigned to this bin (1):
- Peaxi162Scf00736g00425

Identifier: 14.6.3.2.5
Parent bin: DNA damage response > nucleotide excision repair (NER) > multi-functional TFIIh complex > core module
